Thiamine diphosphate biosynthesis in Mycoplasmopsis maculosa

Class: Cofactor biosynthesis. Proteins placed by automatic annotation (unreviewed entries).

Member: tRNA uracil 4-sulfurtransferase (EC 2.8.1.4). Genes: thiI (NCTC10168_00737, A0A449B5J6)
  [ThiI sulfur-carrier protein]-S-sulfanyl-L-cysteine + a uridine in tRNA + 2 reduced [2Fe-2S]-[ferredoxin] + ATP + H(+) = [ThiI sulfur-carrier protein]-L-cysteine + a 4-thiouridine in tRNA + 2 oxidized [2Fe-2S]-[ferredoxin] + AMP + diphosphate [RHEA:24176]
  [ThiS sulfur-carrier protein]-C-terminal Gly-Gly-AMP + S-sulfanyl-L-cysteinyl-[cysteine desulfurase] + AH2 = [ThiS sulfur-carrier protein]-C-terminal-Gly-aminoethanethioate + L-cysteinyl-[cysteine desulfurase] + A + AMP + 2 H(+) [RHEA:43340]
